Creatine biosynthesis in Uncinocarpus reesii 1704

Class: Amine and polyamine biosynthesis. Proteins placed by automatic annotation (unreviewed entries).

Other members. Genes: UREG_04197 (C4JMY9)
